Organism: Nicator chloris. Proteins placed by automatic annotation (unreviewed entries).

Sub-pathway: L-glutamate 5-semialdehyde from L-glutamate
Step 2 of 2: glutamate-5-semialdehyde dehydrogenase (EC 1.2.1.41). Genes: Aldh18a1 (NICCHL_R04162, A0A852HLX2)
  L-glutamate 5-semialdehyde + phosphate + NADP(+) = L-glutamyl 5-phosphate + NADPH + H(+) [RHEA:19541]

Sub-pathway: L-glutamate 5-semialdehyde from L-ornithine
Step 1 of 1: ornithine aminotransferase (EC 2.6.1.13). Genes: Oat (NICCHL_R10425, A0A852HWX4)
  a 2-oxocarboxylate + L-ornithine = L-glutamate 5-semialdehyde + an L-alpha-amino acid [RHEA:13877]
  L-ornithine + 2-oxoglutarate = L-glutamate 5-semialdehyde + L-glutamate [RHEA:25160]

Sub-pathway: L-proline from L-glutamate 5-semialdehyde
Step 1 of 1: pyrroline-5-carboxylate reductase (EC 1.5.1.2). Genes: Pycr2 (NICCHL_R00165, A0A852HWM5)
  L-proline + NAD(+) = (S)-1-pyrroline-5-carboxylate + NADH + 2 H(+) [RHEA:14105]
  L-proline + NADP(+) = (S)-1-pyrroline-5-carboxylate + NADPH + 2 H(+) [RHEA:14109]
Step 1 of 1: pyrroline-5-carboxylate reductase (EC 1.5.1.2). Genes: Pycr3 (NICCHL_R00013, A0A852HLG3)
  L-proline + NADP(+) = (S)-1-pyrroline-5-carboxylate + NADPH + 2 H(+) [RHEA:14109]
  L-proline + NAD(+) = (S)-1-pyrroline-5-carboxylate + NADH + 2 H(+) [RHEA:14105]

Pathway: L-proline biosynthesis (amino-acid biosynthesis) in Nicator chloris.
